Isopentenyl diphosphate biosynthesis via DXP pathway in Pedococcus badiiscoriae

Class: Isoprenoid biosynthesis. Proteins placed by automatic annotation (unreviewed entries).

Sub-pathway: isopentenyl diphosphate from 1-deoxy-D-xylulose 5-phosphate
Step 1 of 6: 1-deoxy-D-xylulose-5-phosphate reductoisomerase (EC 1.1.1.267). Genes: dxr (BJ986_000366, A0A852WAN3)
  2-C-methyl-D-erythritol 4-phosphate + NADP(+) = 1-deoxy-D-xylulose 5-phosphate + NADPH + H(+) [RHEA:13717]
Step 2 of 6: 2-C-methyl-D-erythritol 4-phosphate cytidylyltransferase (EC 2.7.7.60). Genes: BJ986_001650 (A0A852WDB1)
  2-C-methyl-D-erythritol 4-phosphate + CTP + H(+) = 4-CDP-2-C-methyl-D-erythritol + diphosphate [RHEA:13429]
Step 3 of 6: 4-(cytidine 5'-diphospho)-2-C-methyl-D-erythritol kinase (EC 2.7.1.148). Genes: ispE (BJ986_001843, A0A852WPT0)
  4-CDP-2-C-methyl-D-erythritol + ATP = 4-CDP-2-C-methyl-D-erythritol 2-phosphate + ADP + H(+) [RHEA:18437]
Step 4 of 6: 2-C-methyl-D-erythritol 2,4-cyclodiphosphate synthase (EC 4.6.1.12). Genes: ispF (BJ986_001652, A0A852WLS2)
  4-CDP-2-C-methyl-D-erythritol 2-phosphate = 2-C-methyl-D-erythritol 2,4-cyclic diphosphate + CMP [RHEA:23864]
Step 5 of 6: (E)-4-hydroxy-3-methylbut-2-enyl-diphosphate synthase (flavodoxin) (EC 1.17.7.3). Genes: ispG (BJ986_000364, A0A852W9J0)
  (2E)-4-hydroxy-3-methylbut-2-enyl diphosphate + oxidized [flavodoxin] + H2O + 2 H(+) = 2-C-methyl-D-erythritol 2,4-cyclic diphosphate + reduced [flavodoxin] [RHEA:43604]
Step 6 of 6: 4-hydroxy-3-methylbut-2-enyl diphosphate reductase (EC 1.17.7.4). Genes: ispH (BJ986_000773, A0A852WLE3)
  dimethylallyl diphosphate + 2 oxidized [2Fe-2S]-[ferredoxin] + H2O = (2E)-4-hydroxy-3-methylbut-2-enyl diphosphate + 2 reduced [2Fe-2S]-[ferredoxin] + 2 H(+) [RHEA:24825]
  isopentenyl diphosphate + 2 oxidized [2Fe-2S]-[ferredoxin] + H2O = (2E)-4-hydroxy-3-methylbut-2-enyl diphosphate + 2 reduced [2Fe-2S]-[ferredoxin] + 2 H(+) [RHEA:24488]
